EMBL GEMs Thermodesulfovibrio yellowstonii DSM 11347: Valine, leucine, and isoleucine metabolism
Organism: Thermodesulfovibrio yellowstonii DSM 11347
14 reactions and 10 genes.
The model file names no subsystems; reactions are grouped by the subsystem or pathway that their identifiers have in BiGG, VMH, KEGG or MetaCyc, so a group may be only a fragment of its pathway.

1. 2-aceto-2-hydroxybutanoate synthase (ACHBS), EC 2.2.1.6
   2-Oxobutanoate + H+ + Pyruvate => (S)-2-Aceto-2-hydroxybutanoate + CO2  (cytosol)
   Genes: (YP_002248622.1 and YP_002249089.1) or (YP_002249089.1 and YP_002249090.1)

2. Ketol-acid reductoisomerase (2-Acetolactate) (KARA2), EC 1.1.1.86
   (S)-2-Aceto-2-hydroxybutanoate + H+ + NADPH <=> (R)-2,3-Dihydroxy-3-methylpentanoate + NADP+  (cytosol)
   Genes: YP_002248495.1

3. Dihydroxy-acid dehydratase (2,3-dihydroxy-3-methylpentanoate) (DHAD2), EC 4.2.1.9
   (R)-2,3-Dihydroxy-3-methylpentanoate => (S)-3-Methyl-2-oxopentanoate + H2O  (cytosol)
   Genes: YP_002248700.1

4. Isoleucine transaminase (ILETA), EC 2.6.1.42
   2-Oxoglutarate + L-Isoleucine <=> (S)-3-Methyl-2-oxopentanoate + L-Glutamate  (cytosol)
   Genes: YP_002248977.1

5. Leucine transaminase (irreversible) (LEUTAi), EC 2.6.1.67
   4-Methyl-2-oxopentanoate + L-Glutamate => 2-Oxoglutarate + L-Leucine  (cytosol)
   Genes: YP_002248977.1

6. Valine transaminase (VALTA), EC 2.6.1.6
   2-Oxoglutarate + L-Valine <=> 3-Methyl-2-oxobutanoate + L-Glutamate  (cytosol)
   Genes: YP_002248977.1

7. 2-isopropylmalate synthase (IPPS), EC 2.3.3.13
   3-Methyl-2-oxobutanoate + Acetyl-CoA + H2O => 3-Carboxy-3-hydroxy-4-methylpentanoate + CoA + H+  (cytosol)
   Genes: YP_002248492.1

8. 2-isopropylmalate hydratase (IPPMIb), EC 4.2.1.33
   2-Isopropylmaleate + H2O <=> 3-Carboxy-3-hydroxy-4-methylpentanoate  (cytosol)
   Genes: YP_002247967.1 and YP_002248705.1

9. Acetolactate synthase (ACLS), EC 2.2.1.6
   H+ + 2 Pyruvate => (S)-2-Acetolactate + CO2  (cytosol)
   Genes: (YP_002248622.1 and YP_002249089.1) or (YP_002249089.1 and YP_002249090.1)

10. Ketol-acid reductoisomerase (2,3-dihydroxy-3-methylbutanoate) (KARA1), EC 1.1.1.86
   (R)-2,3-Dihydroxy-3-methylbutanoate + NADP+ <=> (S)-2-Acetolactate + H+ + NADPH  (cytosol)
   Genes: YP_002248495.1

11. Dihydroxy-acid dehydratase (2,3-dihydroxy-3-methylbutanoate) (DHAD1), EC 4.2.1.9
   (R)-2,3-Dihydroxy-3-methylbutanoate => 3-Methyl-2-oxobutanoate + H2O  (cytosol)
   Genes: YP_002248700.1

12. 3-isopropylmalate dehydrogenase (IPMD), EC 1.1.1.85
   3-Carboxy-2-hydroxy-4-methylpentanoate + NAD+ => 3-Carboxy-4-methyl-2-oxopentanoate + H+ + NADH  (cytosol)
   Genes: YP_002247966.1

13. 2-Oxo-4-methyl-3-carboxypentanoate decarboxylation (OMCDC), EC 1.1.1.85
   3-Carboxy-4-methyl-2-oxopentanoate + H+ => 4-Methyl-2-oxopentanoate + CO2  (cytosol)
   Genes: none (spontaneous)

14. 3-isopropylmalate dehydratase (IPPMIa), EC 4.2.1.33
   3-Carboxy-2-hydroxy-4-methylpentanoate <=> 2-Isopropylmaleate + H2O  (cytosol)
   Genes: YP_002247967.1 and YP_002248705.1

Genes: YP_002248622.1, YP_002249089.1, YP_002249090.1, YP_002248700.1, YP_002248977.1, YP_002247966.1, YP_002247967.1, YP_002248705.1, YP_002248492.1, YP_002248495.1